RXFP4
Organism: Ovis aries

Ligands in cell-cell communication lists:
- INSL5: listed by ConnectomeDB2025; inferred from the human pair; PMID 15525639
- KNG1: listed by ConnectomeDB2025; inferred from the human pair; PMID 14530218
- RLN3: listed by ConnectomeDB2025; inferred from the human pair; PMID 14522967, 15367576